Pentose phosphate pathway in Clostridium massiliodielmoense
Subsystem of 1776385.3 (emmamglass/ProbioticsAndWomensHealth), a genome-scale metabolic model of Clostridium massiliodielmoense. It holds 15 reactions and 22 genes.
The model file names no subsystems; reactions are grouped by the subsystem or pathway that their identifiers have in BiGG, VMH, KEGG or MetaCyc, so a group may be only a fragment of its pathway.
Gene identifiers with a prefix, such as scz:ABE83_01925, appear to be sequence matches in KEGG and can belong to other species.

reaction | equation | compartment | EC | gene rule | PMID
2-Dehydro-3-Deoxy-D-Gluconate-6-Phosphate D-Glyceraldehyde-3-Phosphate-Lyase | 2-Keto-3-deoxy-6-phosphogluconate ⇌ Pyruvate + Glyceraldehyde3-phosphate | cytosol | 4.1.2.-, 4.1.2.14 | scz:ABE83_01925 or cbn:CbC4_0769 | -
Transketolase | D-Xylulose5-phosphate + alpha-D-Ribose 5-phosphate ⇌ Glyceraldehyde3-phosphate + Sedoheptulose7-phosphate | cytosol | 2.2.1.1 | cno:NT01CX_1268 or cno:NT01CX_1267 | -
D-Fructose 6-phosphate:D-glyceraldehyde-3-phosphate glycolaldehyde transferase | D-Xylulose5-phosphate + D-Erythrose4-phosphate ⇌ Glyceraldehyde3-phosphate + 6-O-phosphonato-beta-D-fructofuranose | cytosol | 2.2.1.1 | cno:NT01CX_1268 or cno:NT01CX_1267 | -
Transaldolase | Glyceraldehyde3-phosphate + Sedoheptulose7-phosphate ⇌ D-fructose-6-phosphate + D-Erythrose4-phosphate | cytosol | 2.2.1.2 | cno:NT01CX_0748 | -
2-Deoxy-D-Ribose-5-Phosphate Acetaldehyde-Lyase (D-Glyceraldehyde-3-Phosphate-Forming) | deoxyribose-5-phosphate ⇌ Acetaldehyde + Glyceraldehyde3-phosphate | cytosol | 4.1.2.4 | cno:NT01CX_1496 | -
Phosphoglucomutase | Ribose 1-phosphate ⇌ alpha-D-Ribose 5-phosphate | cytosol | 5.4.2.2, 5.4.2.7 | cno:NT01CX_1230 or cno:NT01CX_1497 or cno:NT01CX_1776 or scou:SCORR_v1c07590 | -
2-Deoxy-D-ribose 1-phosphate 1,5-phosphomutase | deoxyribose-1-phosphate ⇌ deoxyribose-5-phosphate | cytosol | 5.4.2.7 | cno:NT01CX_1497 | -
Deoxyribokinase | ADP + H+ + deoxyribose-5-phosphate ⇌ Thyminose + ATP | cytosol | 2.7.1.15 | cno:NT01CX_0166 or phau:PH4a_17015 or pvl:AOB99_08105 or mbj:KQ51_01759 | -
Ribokinase | D-Ribose + ATP ⇌ ADP + H+ + ribose-5-phosphate | cytosol | 2.7.1.15 | cno:NT01CX_0166 or phau:PH4a_17015 or pvl:AOB99_08105 or mbj:KQ51_01759 | -
5-phosphoribose isomerase | ribose-5-phosphate ⇌ D-Ribulose5-phosphate | cytosol | 5.3.1.6 | cno:NT01CX_0543 or twi:Thewi_0157 or pcay:FRD00_24375 | -
Erythrose-4-Phosphate Epimerase | D-Ribulose5-phosphate ⇌ D-Xylulose5-phosphate | cytosol | 5.1.3.1 | cno:NT01CX_2237 | -
Phosphogluconate Dehydrogenase (Decarboxylating) | 6-Phospho-D-gluconate + NADP ⇌ NADPH + CO2 + D-Ribulose5-phosphate | cytosol | 1.1.1.351, 1.1.1.44 | snu:SPNA45_01674 | -
5-phosphoribose pyrophosphorylase | ATP + ribose-5-phosphate ⇌ AMP + H+ + PRPP | cytosol | 2.7.6.1 | cno:NT01CX_1015 | -
ATP:(R)-glycerate 2-phosphotransferase | ATP + Glycerate ⇌ ADP + H+ + 2-Phospho-D-glycerate | cytosol | 2.7.1.-, 2.7.1.165, 2.7.1.31 | cno:NT01CX_0984 | -
ATP:2-dehydro-3-deoxy-D-gluconate 6-phosphotransferase | ATP + 2-keto-3-deoxygluconate ⇌ 2-Dehydro-3-deoxy-D-galactonate 6-phosphate + ADP + H+ | cytosol | 2.7.1.45 | cac:CA_C0395 | -

Genes: cno:NT01CX_1268, cno:NT01CX_1267, scz:ABE83_01925, cbn:CbC4_0769, cno:NT01CX_1230, cno:NT01CX_1497, cno:NT01CX_1776, scou:SCORR_v1c07590, cno:NT01CX_0166, phau:PH4a_17015, pvl:AOB99_08105, mbj:KQ51_01759, cno:NT01CX_0543, twi:Thewi_0157, pcay:FRD00_24375, cno:NT01CX_0748, cno:NT01CX_2237, cno:NT01CX_0984, cno:NT01CX_1496, snu:SPNA45_01674, cac:CA_C0395, cno:NT01CX_1015